Organism: Streptomyces paludis. Proteins placed by automatic annotation (unreviewed entries).

Sub-pathway: pyridoxine 5'-phosphate from D-erythrose 4-phosphate
Step 3 of 5: phosphoserine transaminase (EC 2.6.1.52). Genes: serC (DVK44_19600, A0A345HS16)
  O-phospho-L-serine + 2-oxoglutarate = 3-phosphooxypyruvate + L-glutamate [RHEA:14329]
  4-(phosphooxy)-L-threonine + 2-oxoglutarate = (R)-3-hydroxy-2-oxo-4-phosphooxybutanoate + L-glutamate [RHEA:16573]

Pathway: pyridoxine 5'-phosphate biosynthesis (cofactor biosynthesis) in Streptomyces paludis.
